Organism: Marinisporobacter balticus. Proteins placed by automatic annotation (unreviewed entries).

Sub-pathway: IMP from 5-formamido-1-(5-phospho-D-ribosyl)imidazole-4-carboxamide
Step 1 of 1: IMP cyclohydrolase (EC 3.5.4.10); phosphoribosylaminoimidazolecarboxamide formyltransferase (EC 2.1.2.3). Genes: purH (EV214_11159, A0A4R2KUI8)
  IMP + H2O = 5-formamido-1-(5-phospho-D-ribosyl)imidazole-4-carboxamide [RHEA:18445]
  (6R)-10-formyltetrahydrofolate + 5-amino-1-(5-phospho-beta-D-ribosyl)imidazole-4-carboxamide = 5-formamido-1-(5-phospho-D-ribosyl)imidazole-4-carboxamide + (6S)-5,6,7,8-tetrahydrofolate [RHEA:22192]

Sub-pathway: N(1)-(5-phospho-D-ribosyl)glycinamide from 5-phospho-alpha-D-ribose 1-diphosphate
Step 1 of 2: amidophosphoribosyltransferase (EC 2.4.2.14). Genes: purF (EV214_11156, A0A4R2KM73)
  5-phospho-beta-D-ribosylamine + L-glutamate + diphosphate = 5-phospho-alpha-D-ribose 1-diphosphate + L-glutamine + H2O [RHEA:14905]
Step 2 of 2: phosphoribosylamine--glycine ligase (EC 6.3.4.13). Genes: purD (EV214_11160, A0A4R2KQ45)
  5-phospho-beta-D-ribosylamine + glycine + ATP = N(1)-(5-phospho-beta-D-ribosyl)glycinamide + ADP + phosphate + H(+) [RHEA:17453]

Sub-pathway: N(2)-formyl-N(1)-(5-phospho-D-ribosyl)glycinamide from N(1)-(5-phospho-D-ribosyl)glycinamide (10-formyl THF route)
Step 1 of 1: phosphoribosylglycinamide formyltransferase 1 (EC 2.1.2.2). Genes: purN (EV214_11158, A0A4R2L6G7)
  N(1)-(5-phospho-beta-D-ribosyl)glycinamide + (6R)-10-formyltetrahydrofolate = N(2)-formyl-N(1)-(5-phospho-beta-D-ribosyl)glycinamide + (6S)-5,6,7,8-tetrahydrofolate + H(+) [RHEA:15053]

Sub-pathway: 5-amino-1-(5-phospho-D-ribosyl)imidazole from N(2)-formyl-N(1)-(5-phospho-D-ribosyl)glycinamide
Step 2 of 2: phosphoribosylformylglycinamidine cyclo-ligase (EC 6.3.3.1). Genes: purM (EV214_11157, A0A4R2KMW7)
  2-formamido-N(1)-(5-O-phospho-beta-D-ribosyl)acetamidine + ATP = 5-amino-1-(5-phospho-beta-D-ribosyl)imidazole + ADP + phosphate + H(+) [RHEA:23032]

Sub-pathway: 5-amino-1-(5-phospho-D-ribosyl)imidazole-4-carboxylate from 5-amino-1-(5-phospho-D-ribosyl)imidazole (N5-CAIR route)
Step 2 of 2: 5-(carboxyamino)imidazole ribonucleotide mutase (EC 5.4.99.18). Genes: purE (EV214_11154, A0A4R2KL80)
  5-carboxyamino-1-(5-phospho-D-ribosyl)imidazole + H(+) = 5-amino-1-(5-phospho-D-ribosyl)imidazole-4-carboxylate [RHEA:13193]

Sub-pathway: 5-amino-1-(5-phospho-D-ribosyl)imidazole-4-carboxamide from 5-amino-1-(5-phospho-D-ribosyl)imidazole-4-carboxylate
Step 1 of 2: phosphoribosylaminoimidazolesuccinocarboxamide synthase (EC 6.3.2.6). Genes: purC (EV214_11155, A0A4R2KQ15)
  5-amino-1-(5-phospho-D-ribosyl)imidazole-4-carboxylate + L-aspartate + ATP = (2S)-2-[5-amino-1-(5-phospho-beta-D-ribosyl)imidazole-4-carboxamido]succinate + ADP + phosphate + 2 H(+) [RHEA:22628]
Step 2 of 2: adenylosuccinate lyase (EC 4.3.2.2). Genes: EV214_101112 (A0A4R2LAS9)
  (2S)-2-[5-amino-1-(5-phospho-beta-D-ribosyl)imidazole-4-carboxamido]succinate = 5-amino-1-(5-phospho-beta-D-ribosyl)imidazole-4-carboxamide + fumarate [RHEA:23920]
  N(6)-(1,2-dicarboxyethyl)-AMP = fumarate + AMP [RHEA:16853]

Pathway: IMP biosynthesis via de novo pathway (purine metabolism) in Marinisporobacter balticus.
